# Photosynthesis > photophosphorylation > photosystem II > PS-II complex > reaction center complex > component CP43/PsbC

Organism: Secale cereale
Source: MapMan bin assignment (PLAZA 5.0)

Genes assigned to this bin (2):
- GWHGASIY019888
- GWHGASIY019921

Identifier: 1.1.1.2.1.4
Parent bin: Photosynthesis > photophosphorylation > photosystem II > PS-II complex > reaction center complex
